Isopentenyl diphosphate biosynthesis via DXP pathway in Pandoraea bronchicola

Class: Isoprenoid biosynthesis. Proteins placed by automatic annotation (unreviewed entries).

Sub-pathway: isopentenyl diphosphate from 1-deoxy-D-xylulose 5-phosphate
Step 1 of 6: 1-deoxy-D-xylulose-5-phosphate reductoisomerase (EC 1.1.1.267). Genes: dxr (PBR20603_03577, A0A5E5BX75)
  2-C-methyl-D-erythritol 4-phosphate + NADP(+) = 1-deoxy-D-xylulose 5-phosphate + NADPH + H(+) [RHEA:13717]
Step 2 of 6: 2-C-methyl-D-erythritol 4-phosphate cytidylyltransferase (EC 2.7.7.60). Genes: ispD (PBR20603_01156, A0A5E5BPD1)
  2-C-methyl-D-erythritol 4-phosphate + CTP + H(+) = 4-CDP-2-C-methyl-D-erythritol + diphosphate [RHEA:13429]
Step 3 of 6: 4-(cytidine 5'-diphospho)-2-C-methyl-D-erythritol kinase (EC 2.7.1.148). Genes: ipk (PBR20603_00287, A0A5E5BLX7)
  4-CDP-2-C-methyl-D-erythritol + ATP = 4-CDP-2-C-methyl-D-erythritol 2-phosphate + ADP + H(+) [RHEA:18437]
Step 4 of 6: 2-C-methyl-D-erythritol 2,4-cyclodiphosphate synthase (EC 4.6.1.12). Genes: ispF (PBR20603_01155, A0A5E5BPK5)
  4-CDP-2-C-methyl-D-erythritol 2-phosphate = 2-C-methyl-D-erythritol 2,4-cyclic diphosphate + CMP [RHEA:23864]
Step 5 of 6: (E)-4-hydroxy-3-methylbut-2-enyl-diphosphate synthase (flavodoxin) (EC 1.17.7.3). Genes: ispG (PBR20603_01931, A0A5E5BQ45)
  (2E)-4-hydroxy-3-methylbut-2-enyl diphosphate + oxidized [flavodoxin] + H2O + 2 H(+) = 2-C-methyl-D-erythritol 2,4-cyclic diphosphate + reduced [flavodoxin] [RHEA:43604]
Step 6 of 6: 4-hydroxy-3-methylbut-2-enyl diphosphate reductase (EC 1.17.7.4). Genes: ispH (PBR20603_02439, A0A5E5BS90)
  isopentenyl diphosphate + 2 oxidized [2Fe-2S]-[ferredoxin] + H2O = (2E)-4-hydroxy-3-methylbut-2-enyl diphosphate + 2 reduced [2Fe-2S]-[ferredoxin] + 2 H(+) [RHEA:24488]
  dimethylallyl diphosphate + 2 oxidized [2Fe-2S]-[ferredoxin] + H2O = (2E)-4-hydroxy-3-methylbut-2-enyl diphosphate + 2 reduced [2Fe-2S]-[ferredoxin] + 2 H(+) [RHEA:24825]
Step 6 of 6: 4-hydroxy-3-methylbut-2-enyl diphosphate reductase (EC 1.17.7.4). Genes: ispH (PBR20603_03214, A0A5E5BUY9)
  dimethylallyl diphosphate + 2 oxidized [2Fe-2S]-[ferredoxin] + H2O = (2E)-4-hydroxy-3-methylbut-2-enyl diphosphate + 2 reduced [2Fe-2S]-[ferredoxin] + 2 H(+) [RHEA:24825]
  isopentenyl diphosphate + 2 oxidized [2Fe-2S]-[ferredoxin] + H2O = (2E)-4-hydroxy-3-methylbut-2-enyl diphosphate + 2 reduced [2Fe-2S]-[ferredoxin] + 2 H(+) [RHEA:24488]
